Organism: Kalanchoe laxiflora
Source: PlantRegMap (part 2 of 2)
Method: promoter scan with the factor's binding motif, no further support

Genes with the motif in their promoter, continued:
Kaladp0060s0168, Kaladp0091s0119, Kaladp0674s0116, Kaladp0010s0002, Kaladp0045s0532, Kaladp0427s0036, Kaladp0011s0354, Kaladp0015s0195, Kaladp0096s0104, Kaladp0337s0003, Kaladp0048s0849, Kaladp0098s0204, Kaladp0011s1074, Kaladp0024s0973, Kaladp0032s0294, Kaladp0027s0063, Kaladp0039s0470, Kaladp0096s0051, Kaladp0024s0839, Kaladp0028s0089, Kaladp0769s0002, Kaladp0053s0309, Kaladp0058s0060, Kaladp0057s0150, Kaladp0079s0022,
Kaladp0008s0786, Kaladp0068s0089, Kaladp0058s0430, Kaladp0131s0024, Kaladp0097s0002, Kaladp0277s0001, Kaladp0050s0093, Kaladp0076s0013, Kaladp0083s0089, Kaladp0011s0126, Kaladp0076s0058, Kaladp0036s0091, Kaladp0042s0041, Kaladp0082s0180, Kaladp0056s0025, Kaladp0101s0191, Kaladp1047s0009, Kaladp0045s0395, Kaladp0071s0331, Kaladp0047s0161, Kaladp0024s0584, Kaladp0033s0245, Kaladp0048s0351, Kaladp0061s0055, Kaladp0015s0159,
Kaladp0040s0669, Kaladp0015s0115, Kaladp0042s0357, Kaladp0049s0059, Kaladp0003s0114, Kaladp0003s0013, Kaladp0068s0178, Kaladp0498s0003, Kaladp0089s0071, Kaladp0018s0172, Kaladp1147s0001, Kaladp0515s0118, Kaladp0058s0291, Kaladp0073s0007, Kaladp0021s0093, Kaladp0011s0783, Kaladp0040s0237, Kaladp0096s0142, Kaladp0022s0230, Kaladp0867s0043, Kaladp0024s0366, Kaladp0011s1049, Kaladp0351s0027, Kaladp0058s0114, Kaladp0093s0023,
Kaladp0095s0757, Kaladp0064s0119, Kaladp0733s0001, Kaladp0044s0011, Kaladp0040s0253, Kaladp0060s0312, Kaladp0011s0115, Kaladp0050s0115, Kaladp1324s0030, Kaladp0064s0042, Kaladp0039s0730, Kaladp0095s0177, Kaladp0020s0143, Kaladp0011s0164, Kaladp0607s0046, Kaladp0079s0154, Kaladp0011s1216, Kaladp0005s0011, Kaladp0062s0105, Kaladp0039s0702, Kaladp0095s0360, Kaladp0033s0128, Kaladp0024s0409, Kaladp0040s0208, Kaladp0039s0542,
Kaladp0262s0009, Kaladp0674s0086, Kaladp0045s0019, Kaladp0032s0346, Kaladp0095s0242, Kaladp0095s0392, Kaladp0442s0028, Kaladp0015s0056, Kaladp0076s0036, Kaladp0096s0103, Kaladp0037s0213, Kaladp0053s0652, Kaladp0024s0944, Kaladp0773s0010, Kaladp0039s0249, Kaladp0064s0151, Kaladp0088s0062, Kaladp0019s0042, Kaladp0010s0066, Kaladp0030s0046, Kaladp0068s0149, Kaladp0059s0112, Kaladp0045s0493, Kaladp0095s0124, Kaladp0094s0078,
Kaladp0006s0083, Kaladp0037s0505, Kaladp0013s0027, Kaladp0047s0107, Kaladp0035s0031, Kaladp0095s0036, Kaladp0048s0959, Kaladp0040s0130, Kaladp0058s0373, Kaladp0476s0013, Kaladp0027s0004, Kaladp0043s0078, Kaladp0005s0058, Kaladp0095s0775, Kaladp0095s0235, Kaladp0020s0228, Kaladp0008s0587, Kaladp0044s0067, Kaladp0075s0016, Kaladp0060s0092, Kaladp0033s0032, Kaladp0058s0062, Kaladp0055s0047, Kaladp0863s0021, Kaladp0040s0197,
Kaladp0022s0146, Kaladp0809s0048, Kaladp0053s0098, Kaladp0011s1066, Kaladp0083s0047, Kaladp0015s0016, Kaladp0059s0115, Kaladp0057s0017, Kaladp0674s0156, Kaladp0068s0133, Kaladp0039s0192, Kaladp0048s0661, Kaladp0055s0043, Kaladp0046s0105, Kaladp0098s0235, Kaladp0067s0092, Kaladp0010s0170, Kaladp0008s0387, Kaladp0011s0579, Kaladp0011s1185, Kaladp0012s0062, Kaladp0098s0254, Kaladp0091s0079, Kaladp0930s0002, Kaladp0152s0014,
Kaladp0082s0182, Kaladp0063s0019, Kaladp0771s0002, Kaladp0063s0028, Kaladp0048s0908, Kaladp0101s0295, Kaladp0011s0236, Kaladp0009s0069, Kaladp0079s0041, Kaladp0071s0038, Kaladp0515s0161, Kaladp0043s0098, Kaladp0481s0006, Kaladp0050s0099, Kaladp0101s0250, Kaladp0050s0230, Kaladp0059s0340, Kaladp0033s0127, Kaladp0034s0055, Kaladp0062s0162, Kaladp0036s0096, Kaladp0079s0124, Kaladp0033s0315, Kaladp0006s0009, Kaladp0515s0079,
Kaladp0040s0071, Kaladp0039s0669, Kaladp0095s0127, Kaladp0042s0068, Kaladp0011s0455, Kaladp0033s0031, Kaladp1182s0005, Kaladp0058s0607, Kaladp0064s0054, Kaladp0030s0077, Kaladp0050s0166, Kaladp0006s0029, Kaladp0040s0325, Kaladp0674s0101, Kaladp1324s0023, Kaladp0055s0492, Kaladp0088s0037, Kaladp0039s0200, Kaladp0008s0571, Kaladp0047s0002, Kaladp0040s0246, Kaladp0008s0274, Kaladp0912s0005, Kaladp0011s0191, Kaladp1314s0018,
Kaladp0037s0008, Kaladp1222s0080, Kaladp0071s0422, Kaladp0024s0826, Kaladp0011s0364, Kaladp0028s0067, Kaladp0024s0405, Kaladp0091s0146, Kaladp0092s0204, Kaladp0076s0415, Kaladp0037s0058, Kaladp0151s0002, Kaladp0093s0060, Kaladp0003s0071, Kaladp0809s0021, Kaladp0610s0003, Kaladp0011s0054, Kaladp0868s0023, Kaladp0082s0135, Kaladp0016s0333, Kaladp0018s0170, Kaladp0050s0222, Kaladp0024s0165, Kaladp0037s0379, Kaladp0046s0142,
Kaladp0383s0009, Kaladp0071s0399, Kaladp0008s0456, Kaladp0012s0040, Kaladp0016s0348, Kaladp0055s0438, Kaladp0043s0086, Kaladp0095s0205, Kaladp0023s0066, Kaladp0056s0038, Kaladp0515s0058, Kaladp0001s0036, Kaladp0110s0007, Kaladp0048s0097, Kaladp0011s0862, Kaladp0081s0385, Kaladp0099s0015, Kaladp0964s0019, Kaladp0060s0165, Kaladp0024s0692, Kaladp0016s0038, Kaladp0090s0081, Kaladp0058s0366, Kaladp0024s0251, Kaladp0042s0180,
Kaladp0058s0185, Kaladp0058s0048, Kaladp0046s0327, Kaladp1244s0002, Kaladp0096s0066, Kaladp0040s0222, Kaladp0011s0861, Kaladp0008s0794, Kaladp0010s0024, Kaladp0030s0142, Kaladp0039s0558, Kaladp0043s0178, Kaladp0076s0190, Kaladp0084s0020, Kaladp0022s0092, Kaladp0080s0045, Kaladp0060s0356, Kaladp0053s0516, Kaladp0047s0185, Kaladp0423s0002, Kaladp0042s0118, Kaladp0101s0043, Kaladp0008s0397, Kaladp0045s0092, Kaladp0068s0125,
Kaladp0050s0284, Kaladp0043s0275, Kaladp0055s0468, Kaladp0032s0342, Kaladp0053s0106, Kaladp0057s0142, Kaladp0095s0746, Kaladp0868s0042, Kaladp0009s0010, Kaladp0095s0343, Kaladp0034s0041, Kaladp0011s1038, Kaladp0091s0184, Kaladp1016s0007, Kaladp0075s0061, Kaladp0089s0059, Kaladp0024s0118, Kaladp1221s0012, Kaladp0020s0127, Kaladp0014s0005, Kaladp1324s0038, Kaladp0050s0205, Kaladp0008s0121, Kaladp0083s0041, Kaladp0079s0082,
Kaladp0024s0059, Kaladp0060s0186, Kaladp0099s0074, Kaladp0011s0369, Kaladp0057s0086, Kaladp0040s0553, Kaladp0550s0033, Kaladp0039s0173, Kaladp0058s0393, Kaladp0060s0172, Kaladp0008s0848, Kaladp0047s0059, Kaladp0445s0001, Kaladp0011s1307, Kaladp0018s0126, Kaladp0045s0064, Kaladp0878s0002, Kaladp0096s0061, Kaladp0095s0832, Kaladp0079s0161, Kaladp0048s0720, Kaladp0001s0269, Kaladp0048s0704, Kaladp0043s0273, Kaladp0011s0085,
Kaladp0019s0116, Kaladp0095s0267, Kaladp0001s0064, Kaladp0029s0079, Kaladp0053s0672, Kaladp1303s0002, Kaladp0863s0034, Kaladp0039s0302, Kaladp0070s0028, Kaladp0011s0927, Kaladp0075s0044, Kaladp0068s0243, Kaladp0071s0376, Kaladp0011s1105, Kaladp1008s0001, Kaladp0008s0082, Kaladp0040s0176, Kaladp0016s0205, Kaladp0039s0505, Kaladp0076s0223, Kaladp1006s0022, Kaladp1307s0001, Kaladp0095s0511, Kaladp0047s0111, Kaladp0095s0404,
Kaladp0036s0291, Kaladp0006s0003, Kaladp0082s0034, Kaladp0037s0051, Kaladp0053s0466, Kaladp0068s0098, Kaladp0011s0825, Kaladp0071s0024, Kaladp0008s0757, Kaladp0048s0484, Kaladp0538s0031, Kaladp0055s0212, Kaladp0043s0306, Kaladp0095s0102, Kaladp0058s0134, Kaladp0024s0990, Kaladp0095s0433, Kaladp0036s0304, Kaladp0016s0174, Kaladp1013s0001, Kaladp0068s0128, Kaladp0055s0315, Kaladp0050s0342, Kaladp0099s0031, Kaladp0043s0147,
Kaladp0034s0209, Kaladp0036s0102, Kaladp0048s0937, Kaladp0048s0432, Kaladp0102s0116, Kaladp0516s0004, Kaladp0039s0278, Kaladp0442s0016, Kaladp0102s0161, Kaladp0046s0019, Kaladp1310s0009, Kaladp0255s0007, Kaladp0067s0019, Kaladp0069s0110, Kaladp0095s0197, Kaladp0515s0210, Kaladp0058s0443, Kaladp0087s0038, Kaladp0095s0614, Kaladp0039s0740, Kaladp0054s0035, Kaladp0809s0141, Kaladp0042s0253, Kaladp0011s0066, Kaladp0087s0073,
Kaladp0060s0361, Kaladp0011s1056, Kaladp0018s0294, Kaladp0080s0013, Kaladp0032s0198, Kaladp0042s0181, Kaladp0978s0001, Kaladp0058s0302, Kaladp0674s0087, Kaladp0068s0268, Kaladp0086s0047, Kaladp0048s0896, Kaladp0037s0197, Kaladp0012s0082, Kaladp0098s0014, Kaladp0091s0135, Kaladp0515s0108, Kaladp0053s0358, Kaladp0047s0003, Kaladp0061s0006, Kaladp0024s0988, Kaladp0055s0439, Kaladp0100s0038, Kaladp0055s0079, Kaladp0055s0295,
Kaladp0100s0036, Kaladp0071s0400, Kaladp0046s0162, Kaladp0091s0097, Kaladp0024s0471, Kaladp0037s0385, Kaladp0102s0150, Kaladp0011s1317, Kaladp0012s0048, Kaladp0029s0161, Kaladp0095s0456, Kaladp0028s0070, Kaladp0040s0552, Kaladp0001s0035, Kaladp0022s0107, Kaladp0056s0099, Kaladp0024s0097, Kaladp0008s0734, Kaladp0098s0003, Kaladp0023s0060, Kaladp0096s0129, Kaladp0515s0145, Kaladp0011s0067, Kaladp0262s0031, Kaladp0091s0149,
Kaladp0080s0014, Kaladp0024s0102, Kaladp0589s0002, Kaladp0045s0162, Kaladp0086s0052, Kaladp0055s0385, Kaladp0020s0086, Kaladp0863s0022, Kaladp0053s0643, Kaladp0059s0149, Kaladp0013s0021, Kaladp0011s0165, Kaladp0058s0321, Kaladp0070s0110, Kaladp0053s0536, Kaladp0867s0030, Kaladp0809s0072, Kaladp0047s0207, Kaladp0913s0001, Kaladp0092s0203, Kaladp0095s0745, Kaladp0008s0797, Kaladp0424s0005, Kaladp0071s0398, Kaladp0055s0219,
Kaladp0038s0093, Kaladp0062s0028, Kaladp0008s0849, Kaladp0809s0105, Kaladp0095s0716, Kaladp0056s0024, Kaladp0056s0040, Kaladp0024s0802, Kaladp0058s0212, Kaladp0081s0008, Kaladp0095s0231, Kaladp1314s0016, Kaladp0085s0122, Kaladp1129s0016, Kaladp0102s0160, Kaladp0033s0275, Kaladp0040s0418, Kaladp0062s0156, Kaladp0031s0097, Kaladp0024s0534, Kaladp0032s0256, Kaladp0059s0350, Kaladp0050s0274, Kaladp0008s0152, Kaladp0058s0327,
Kaladp0043s0230, Kaladp0607s0004, Kaladp0058s0307, Kaladp0058s0259, Kaladp0515s0158, Kaladp0060s0184, Kaladp1117s0006, Kaladp0114s0009, Kaladp0099s0063, Kaladp0773s0005, Kaladp0772s0002, Kaladp0081s0367, Kaladp0060s0215, Kaladp0024s0270, Kaladp0010s0018, Kaladp0024s0446, Kaladp0016s0330, Kaladp0085s0121, Kaladp0042s0051, Kaladp0011s0170, Kaladp0030s0151, Kaladp0067s0016, Kaladp0011s0814, Kaladp0015s0164, Kaladp0008s0258,
Kaladp0047s0091, Kaladp0022s0217, Kaladp0032s0367, Kaladp0092s0168, Kaladp0076s0383, Kaladp0068s0262, Kaladp1016s0008, Kaladp0023s0080, Kaladp0068s0143, Kaladp0037s0175, Kaladp0062s0172, Kaladp0008s0529, Kaladp0016s0028, Kaladp0630s0037, Kaladp0095s0415, Kaladp0033s0281, Kaladp0040s0544, Kaladp0064s0020, Kaladp0022s0074, Kaladp0011s0159, Kaladp0014s0017, Kaladp0036s0225, Kaladp0045s0106, Kaladp0037s0357, Kaladp0032s0393,
Kaladp0008s0908, Kaladp0053s0400, Kaladp0004s0021, Kaladp0045s0378, Kaladp0024s0720, Kaladp0033s0192, Kaladp0040s0685, Kaladp1222s0074, Kaladp0102s0027, Kaladp0018s0039, Kaladp0967s0028, Kaladp0040s0096, Kaladp0024s0698, Kaladp0011s0353, Kaladp0091s0072, Kaladp0024s0509, Kaladp0048s0517, Kaladp0048s0061, Kaladp0008s0118, Kaladp0057s0103, Kaladp0095s0251, Kaladp0071s0160, Kaladp0081s0172, Kaladp0071s0051, Kaladp0047s0211,
Kaladp1303s0003, Kaladp0053s0364, Kaladp0091s0171, Kaladp0028s0032, Kaladp0047s0164, Kaladp0029s0047, Kaladp0045s0242, Kaladp0024s0729, Kaladp0055s0282, Kaladp0040s0269, Kaladp0062s0190, Kaladp0010s0058, Kaladp0538s0021, Kaladp0102s0031, Kaladp0033s0288, Kaladp0011s0142, Kaladp0055s0053, Kaladp0018s0184, Kaladp0742s0004, Kaladp0024s0205, Kaladp0008s0737, Kaladp0674s0128, Kaladp0095s0699, Kaladp0024s0504, Kaladp0011s1191,
Kaladp0030s0153, Kaladp0674s0121, Kaladp0011s0118, Kaladp0005s0059, Kaladp0011s0063, Kaladp0055s0378, Kaladp0033s0103, Kaladp0538s0016, Kaladp0096s0056, Kaladp0060s0167, Kaladp0040s0265, Kaladp0068s0070, Kaladp0016s0307, Kaladp1006s0024, Kaladp0071s0112, Kaladp0010s0150, Kaladp0024s0191, Kaladp0010s0166, Kaladp0036s0063, Kaladp0515s0049, Kaladp0095s0480, Kaladp0037s0388, Kaladp0457s0008, Kaladp0271s0002, Kaladp1324s0016,
Kaladp0081s0039, Kaladp0062s0191, Kaladp0068s0356, Kaladp0068s0131, Kaladp0005s0035, Kaladp0101s0079, Kaladp0266s0031, Kaladp0102s0163, Kaladp0423s0001, Kaladp0011s1167, Kaladp0091s0150, Kaladp0041s0016, Kaladp0055s0042, Kaladp0048s0864, Kaladp0023s0067, Kaladp0008s0518, Kaladp0032s0143, Kaladp0003s0124, Kaladp0029s0104, Kaladp0082s0151, Kaladp0058s0089, Kaladp0001s0222, Kaladp0095s0129, Kaladp0018s0135, Kaladp0007s0066,
Kaladp0114s0002, Kaladp0046s0341, Kaladp0020s0061, Kaladp0039s0666, Kaladp1129s0010, Kaladp0001s0210, Kaladp0024s0883, Kaladp0050s0268, Kaladp0084s0035, Kaladp0007s0012, Kaladp0045s0529, Kaladp0050s0315, Kaladp0066s0057, Kaladp0081s0373, Kaladp0058s0140, Kaladp0041s0026, Kaladp0034s0066, Kaladp0024s0505, Kaladp1319s0015, Kaladp0015s0105, Kaladp0045s0264, Kaladp0008s0787, Kaladp0053s0416, Kaladp0087s0058, Kaladp0081s0136,
Kaladp1222s0075, Kaladp0050s0111, Kaladp0036s0142, Kaladp0024s0060, Kaladp0010s0178, Kaladp0067s0030, Kaladp0020s0043, Kaladp0053s0518, Kaladp0018s0038, Kaladp0033s0091, Kaladp0082s0140, Kaladp0059s0268, Kaladp0056s0105, Kaladp0034s0112, Kaladp0084s0046, Kaladp0036s0264, Kaladp0011s0798, Kaladp0457s0028, Kaladp0055s0080, Kaladp0075s0048, Kaladp0050s0250, Kaladp0055s0230, Kaladp0038s0127, Kaladp0021s0058, Kaladp0039s0100,
Kaladp0062s0114, Kaladp0076s0379, Kaladp0027s0036, Kaladp0070s0147, Kaladp0043s0229, Kaladp0029s0032, Kaladp0018s0317, Kaladp0101s0280, Kaladp0040s0717, Kaladp0048s0230, Kaladp0011s0301, Kaladp0550s0065, Kaladp0047s0043, Kaladp0101s0018, Kaladp0001s0038, Kaladp0083s0009, Kaladp0018s0068, Kaladp0809s0122, Kaladp0040s0331, Kaladp0030s0043, Kaladp0068s0380, Kaladp0053s0109, Kaladp0003s0128, Kaladp0068s0278, Kaladp0022s0215,
Kaladp1310s0013, Kaladp0101s0268, Kaladp0068s0254, Kaladp0020s0067, Kaladp0036s0300, Kaladp0026s0001, Kaladp0037s0413, Kaladp0011s0062, Kaladp0809s0020, Kaladp0039s0526, Kaladp0047s0060, Kaladp0024s0648, Kaladp0059s0047, Kaladp0043s0107, Kaladp0515s0156, Kaladp0033s0134, Kaladp0067s0296, Kaladp0023s0035, Kaladp0617s0004, Kaladp0003s0021, Kaladp0021s0099, Kaladp1322s0001, Kaladp0037s0512, Kaladp0058s0318, Kaladp0098s0083,
Kaladp0058s0415, Kaladp0095s0153, Kaladp0047s0108, Kaladp0079s0024, Kaladp0039s0711, Kaladp0015s0186, Kaladp0060s0183, Kaladp0748s0039, Kaladp0027s0013, Kaladp0024s0853, Kaladp0010s0203, Kaladp1222s0032, Kaladp0007s0098, Kaladp0048s0787, Kaladp0395s0025, Kaladp0053s0242, Kaladp0058s0088, Kaladp0008s0758, Kaladp0060s0181, Kaladp0010s0171, Kaladp0095s0604, Kaladp0040s0108, Kaladp0098s0151, Kaladp0088s0038, Kaladp1006s0018,
Kaladp0050s0004, Kaladp0098s0078, Kaladp0008s0755, Kaladp0042s0011, Kaladp0100s0093, Kaladp0674s0029, Kaladp0095s0724, Kaladp0098s0241, Kaladp0054s0031, Kaladp0092s0078, Kaladp0018s0034, Kaladp0008s0342, Kaladp0001s0231, Kaladp0058s0312, Kaladp0056s0051, Kaladp0016s0184, Kaladp0045s0086, Kaladp0081s0358, Kaladp0094s0083, Kaladp0050s0180, Kaladp0055s0181, Kaladp0029s0108, Kaladp0034s0118, Kaladp0036s0056, Kaladp0490s0018,
Kaladp0040s0497, Kaladp0096s0030, Kaladp0011s1226, Kaladp0001s0216, Kaladp0018s0153, Kaladp0034s0108, Kaladp0024s0513, Kaladp0496s0011, Kaladp0066s0005, Kaladp0048s0249, Kaladp0016s0160, Kaladp0068s0144, Kaladp0070s0058, Kaladp0048s0586, Kaladp0086s0043, Kaladp0060s0282, Kaladp1016s0016, Kaladp0748s0014, Kaladp0080s0103, Kaladp0489s0004, Kaladp0012s0064, Kaladp0024s0506, Kaladp0090s0085, Kaladp0045s0533, Kaladp0060s0234,
Kaladp0079s0083, Kaladp0043s0115, Kaladp0015s0150, Kaladp0050s0349, Kaladp0427s0020, Kaladp0520s0019, Kaladp0048s0336, Kaladp0071s0115, Kaladp0069s0047, Kaladp0076s0229, Kaladp0055s0184, Kaladp0543s0005, Kaladp0042s0228, Kaladp0033s0239, Kaladp0025s0045, Kaladp0095s0658, Kaladp1260s0006, Kaladp0080s0017, Kaladp0008s0134, Kaladp0055s0462, Kaladp0007s0059, Kaladp0080s0111, Kaladp1222s0007, Kaladp0011s1181, Kaladp0039s0633,
Kaladp0007s0048, Kaladp0040s0352, Kaladp0048s0566, Kaladp0593s0001, Kaladp1198s0001, Kaladp0081s0306, Kaladp0040s0204, Kaladp0011s0445, Kaladp0011s0521, Kaladp0011s0104, Kaladp0019s0143, Kaladp0058s0227, Kaladp0101s0092, Kaladp0035s0006, Kaladp0037s0166, Kaladp0062s0173, Kaladp0071s0029, Kaladp0053s0235, Kaladp0058s0260, Kaladp0507s0001, Kaladp0515s0203, Kaladp0059s0307, Kaladp0055s0366, Kaladp0058s0575, Kaladp0808s0058,
Kaladp0098s0053, Kaladp0018s0073, Kaladp0071s0166, Kaladp1260s0012, Kaladp0062s0035, Kaladp0001s0265, Kaladp0060s0492, Kaladp0018s0200, Kaladp0809s0044, Kaladp0008s0534, Kaladp0060s0436, Kaladp0076s0030, Kaladp0087s0005, Kaladp0037s0124, Kaladp0515s0182, Kaladp0043s0204, Kaladp0070s0120, Kaladp0045s0008, Kaladp0022s0188, Kaladp0069s0026, Kaladp0046s0112, Kaladp0102s0028, Kaladp0096s0018, Kaladp0101s0272, Kaladp0577s0033,
Kaladp0878s0018, Kaladp0053s0208, Kaladp0034s0072, Kaladp0002s0052, Kaladp0058s0077, Kaladp1303s0001, Kaladp0040s0607, Kaladp0095s0414, Kaladp0011s0331, Kaladp0053s0066, Kaladp0061s0080, Kaladp0072s0018, Kaladp0488s0019, Kaladp0011s0772, Kaladp0067s0096, Kaladp0076s0007, Kaladp0068s0210, Kaladp0037s0196, Kaladp0418s0007, Kaladp0577s0006, Kaladp0055s0423, Kaladp0067s0017, Kaladp0063s0018, Kaladp0011s0902

Regulon: Kaladp0279s0002 targets
